pyruvate dehydrogenase E2 deficiency pathway
Rattus rattus, Rat Genome Database Pathway Ontology annotations

Identifier: PW:0001754
Parent terms: is a pyruvate decarboxylase deficiency pathway
Evidence codes: ISO sequence orthology

Genes annotated directly: ISO from SMPDB (20):
- Sdhc (succinate dehydrogenase complex subunit C)
- Mdh2 (malate dehydrogenase 2)
- Suclg1 (succinate-CoA ligase GDP/ADP-forming subunit alpha)
- Idh3a (isocitrate dehydrogenase (NAD(+)) 3 catalytic subunit alpha)
- Pc (pyruvate carboxylase)
- Suclg2 (succinate-CoA ligase GDP-forming subunit beta)
- Dld (dihydrolipoamide dehydrogenase)
- Dlat (dihydrolipoamide S-acetyltransferase)
- Sdhd (succinate dehydrogenase complex subunit D)
- Fh (fumarate hydratase)
- Mpc1 (mitochondrial pyruvate carrier 1)
- Sdha (succinate dehydrogenase complex flavoprotein subunit A)
- Pdhb (pyruvate dehydrogenase E1 subunit beta)
- Sdhb (succinate dehydrogenase complex iron sulfur subunit B)
- Ogdh (oxoglutarate dehydrogenase)
- Idh3g (isocitrate dehydrogenase (NAD(+)) 3 non-catalytic subunit gamma)
- Pdha1 (pyruvate dehydrogenase E1 subunit alpha 1)
- Cs (citrate synthase)
- Aco2 (aconitase 2)
- Dlst (dihydrolipoamide S-succinyltransferase)
